Organism: Erwinia billingiae Eb661. Proteins placed by automatic annotation (unreviewed entries).

Sub-pathway: 3-deoxy-D-manno-octulosonate from D-ribulose 5-phosphate
Step 2 of 3: 3-deoxy-8-phosphooctulonate synthase (EC 2.5.1.55). Genes: kdsA (EbC_18310, D8MRA5)
  D-arabinose 5-phosphate + phosphoenolpyruvate + H2O = 3-deoxy-alpha-D-manno-2-octulosonate-8-phosphate + phosphate [RHEA:14053]
Step 3 of 3: 3-deoxy-manno-octulosonate-8-phosphatase (EC 3.1.3.45). Genes: kdsC (EbC_40340, D8MXK8)
  3-deoxy-alpha-D-manno-2-octulosonate-8-phosphate + H2O = 3-deoxy-alpha-D-manno-oct-2-ulosonate + phosphate [RHEA:11500]

Pathway: 3-deoxy-D-manno-octulosonate biosynthesis (carbohydrate biosynthesis) in Erwinia billingiae Eb661.
